DUMP biosynthesis in Pseudomonas syringae

Class: Pyrimidine metabolism. Proteins placed by automatic annotation (unreviewed entries).

Sub-pathway: dUMP from dCTP (dUTP route)
Step 1 of 2: dCTP deaminase (EC 3.5.4.13). Genes: dcd (IV01_08150, A0A085VMH6)
  dCTP + H2O + H(+) = dUTP + NH4(+) [RHEA:22680]
Step 2 of 2: dUTP diphosphatase (EC 3.6.1.23). Genes: dut (IV01_08885, A0A085VMD2)
  dUTP + H2O = dUMP + diphosphate + H(+) [RHEA:10248]
